# Nutrient uptake > metal homeostasis > iron

Organism: Cucumis sativus L.
Source: MapMan bin assignment (PLAZA 5.0)

Nutrient uptake > metal homeostasis > iron > regulation (19):
- CsaV3_3G022870
- CsaV3_6G044580
- CsaV3_6G037460
- CsaV3_4G029740
- CsaV3_3G022920
- CsaV3_3G012210
- CsaV3_1G003960
- CsaV3_UNG229040
- CsaV3_4G029750
- CsaV3_7G007460
- CsaV3_2G035250
- CsaV3_6G044560
- CsaV3_1G002260
- CsaV3_5G034480
- CsaV3_6G014370
- CsaV3_6G047120
- CsaV3_2G015700
- CsaV3_6G044570
- CsaV3_1G011300

Nutrient uptake > metal homeostasis > iron > chelation-based strategy uptake (14):
CsaV3_1G007530, CsaV3_1G030110, CsaV3_1G031480, CsaV3_1G038260, CsaV3_2G007080, CsaV3_2G007090, CsaV3_2G033690, CsaV3_2G033710, CsaV3_3G019630, CsaV3_3G026880, CsaV3_3G031450, CsaV3_3G041860, CsaV3_5G001690, CsaV3_5G001700

Nutrient uptake > metal homeostasis > iron > iron storage (5):
- CsaV3_5G027940
- CsaV3_5G014530
- CsaV3_5G027930
- CsaV3_5G010460
- CsaV3_7G008120

Nutrient uptake > metal homeostasis > iron > long-distance iron transport (9):
- CsaV3_2G024430
- CsaV3_2G024450
- CsaV3_2G024460
- CsaV3_3G032150
- CsaV3_4G024250
- CsaV3_4G026660
- CsaV3_6G004160
- CsaV3_7G001240
- CsaV3_7G031060

Identifier: 25.4.2
Parent bin: Nutrient uptake > metal homeostasis
Child terms with annotated genes: Nutrient uptake > metal homeostasis > iron > regulation (19); Nutrient uptake > metal homeostasis > iron > chelation-based strategy uptake (14); Nutrient uptake > metal homeostasis > iron > iron storage (5); Nutrient uptake > metal homeostasis > iron > long-distance iron transport (9)
